Transferases: transferring sulfur-containing groups (EC 2.8) in the metabolic network seed_Opt208964_1 of Pseudomonas aeruginosa (strain ATCC 15692 / DSM 22644 / CIP 104116 / JCM 14847 / LMG 12228 / 1C / PRS 101 / PAO1)

- Biotin synthase (rxn08180): (4R,5S)-dethiobiotin + sulfur + S-adenosyl-L-methionine => 5'-deoxyadenosine + biotin + H(+) + L-methionine [cytoplasm]. Genes: peg.501. EC 2.8.1.6
- thiosulfate:cyanide sulfurtranserase (rxn01416): thiosulfate + hydrogen cyanide <=> thiocyanate + 2 H(+) + sulfite [cytoplasm]. Genes: peg.590. EC 2.8.1.1
- succinyl-CoA:acetoacetate CoA-transferase (rxn00290): acetoacetyl-CoA + succinate <=> succinyl-CoA + acetoacetate [cytoplasm]. Genes: peg.1999 and peg.2000. EC 2.8.3.5
- Succinyl-CoA:3-oxoadipate CoA-transferase (rxn02143): succinyl-CoA + 3-oxoadipate <=> 3-oxoadipyl-CoA + succinate [cytoplasm]. Genes: peg.227 and peg.228. EC 2.8.3.6
